MapMan bin: RNA biosynthesis > RNA polymerase II-dependent transcription > transcription initiation > TATA box-binding protein (TBP) regulation > TBP-associated factor (MOT1)
Species: Brassica oleracea
Database: MapMan bin assignment (PLAZA 5.0)
Identifier: 15.3.3.6.2
Parent bin: RNA biosynthesis > RNA polymerase II-dependent transcription > transcription initiation > TATA box-binding protein (TBP) regulation

Genes assigned to this bin (1):
- BolC8t50557H
